D-alanine biosynthesis in Hymenobacter lapidiphilus

Class: Amino-acid biosynthesis. Proteins placed by automatic annotation (unreviewed entries).

Sub-pathway: D-alanine from L-alanine
Step 1 of 1: alanine racemase (EC 5.1.1.1). Genes: HW554_09670 (A0A7Y7PP84)
  L-alanine = D-alanine [RHEA:20249]
